EMBL GEMs Paraburkholderia kururiensis subsp thiooxydans NBRC 107107: ATP-driven transport
Organism: Paraburkholderia kururiensis subsp thiooxydans NBRC 107107
3 reactions and 12 genes.
The model file names no subsystems; reactions are grouped by the subsystem or pathway that their identifiers have in BiGG, VMH, KEGG or MetaCyc, so a group may be only a fragment of its pathway.

1. L-arginine transport via ABC system (ARGabc), EC 3.6.3.21
   ATP [cytosol] + H2O [cytosol] + L-Arginine [extracellular space] → ADP [cytosol] + L-Arginine [cytosol] + H+ [cytosol] + Phosphate [cytosol]
   Genes: (WP_042303178.1 and WP_042303180.1 and WP_042303227.1) or (ACYQ4Q_RS13305 and WP_042301466.1 and WP_042301467.1 and WP_042303061.1)

2. L-lysine transport via ABC system (LYSabc), EC 3.6.3.21
   ATP [cytosol] + H2O [cytosol] + L-Lysine [extracellular space] → ADP [cytosol] + H+ [cytosol] + L-Lysine [cytosol] + Phosphate [cytosol]
   Genes: ACYQ4Q_RS13305 and WP_042301466.1 and WP_042301467.1 and WP_042303061.1

3. L-threonine transport via ABC system (THRabc)
   ATP [cytosol] + H2O [cytosol] + L-Threonine [extracellular space] → ADP [cytosol] + H+ [cytosol] + Phosphate [cytosol] + L-Threonine [cytosol]
   Genes: WP_042300143.1 and WP_042300273.1 and WP_042300342.1 and WP_052382386.1 and WP_062857601.1